Lipid metabolism > glycerolipid biosynthesis > phosphatidate > plastidial phosphatidate biosynthesis > dihydroxyacetone phosphate reductase (SFD1)
Ceratophyllum demersum, MapMan bin assignment (PLAZA 5.0)

Identifier: 5.2.1.1.1
Parent bin: Lipid metabolism > glycerolipid biosynthesis > phosphatidate > plastidial phosphatidate biosynthesis

Genes assigned to this bin (2):
- CDE04G1289
- CDE12G0946
